Glycolysis in Methanothermococcus okinawensis IH1

Class: Carbohydrate degradation. Proteins placed by automatic annotation (unreviewed entries).

Sub-pathway: D-glyceraldehyde 3-phosphate and glycerone phosphate from D-glucose
Step 2 of 4: glucose-6-phosphate isomerase (EC 5.3.1.9). Genes: pgi (Metok_1189, F8AP09)
  alpha-D-glucose 6-phosphate = beta-D-fructose 6-phosphate [RHEA:11816]

Sub-pathway: D-glyceraldehyde 3-phosphate from glycerone phosphate
Step 1 of 1: triose-phosphate isomerase (EC 5.3.1.1). Genes: tpiA (Metok_1494, F8ALV1)
  D-glyceraldehyde 3-phosphate = dihydroxyacetone phosphate [RHEA:18585]

Sub-pathway: pyruvate from D-glyceraldehyde 3-phosphate
Step 1 of 5: glyceraldehyde-3-phosphate dehydrogenase (phosphorylating) (EC 1.2.1.12); glyceraldehyde-3-phosphate dehydrogenase (NAD(P)(+)) (phosphorylating) (EC 1.2.1.59). Genes: gap (Metok_0880, F8AMF4)
  D-glyceraldehyde 3-phosphate + phosphate + NAD(+) = (2R)-3-phospho-glyceroyl phosphate + NADH + H(+) [RHEA:10300]
  D-glyceraldehyde 3-phosphate + phosphate + NADP(+) = (2R)-3-phospho-glyceroyl phosphate + NADPH + H(+) [RHEA:10296]
Step 2 of 5: phosphoglycerate kinase (EC 2.7.2.3). Genes: pgk (Metok_1521, F8AKF8)
  (2R)-3-phosphoglycerate + ATP = (2R)-3-phospho-glyceroyl phosphate + ADP [RHEA:14801]
Step 3 of 5: phosphoglycerate mutase (2,3-diphosphoglycerate-dependent) (EC 5.4.2.11); phosphoglycerate mutase (2,3-diphosphoglycerate-independent) (EC 5.4.2.12). Genes: apgM (Metok_0267, F8ANR1)
  (2R)-2-phosphoglycerate = (2R)-3-phosphoglycerate [RHEA:15901]
Step 4 of 5: phosphopyruvate hydratase (EC 4.2.1.11). Genes: eno (Metok_1158, F8ANY6)
  (2R)-2-phosphoglycerate = phosphoenolpyruvate + H2O [RHEA:10164]
Step 5 of 5: pyruvate kinase (EC 2.7.1.40). Genes: Metok_1143 (F8ANX1)
  pyruvate + ATP = phosphoenolpyruvate + ADP + H(+) [RHEA:18157]

Not placed at a step:
Member: ADP-specific phosphofructokinase (EC 2.7.1.146). Genes: pfkC (Metok_1190, F8ALJ8)
  beta-D-fructose 6-phosphate + ADP = beta-D-fructose 1,6-bisphosphate + AMP + H(+) [RHEA:20105]
